MapMan bin: Vesicle trafficking > post-Golgi trafficking > vesicle tethering > Golgin-mediated tethering > golgin (GC2)
Species: Ananas comosus
Database: MapMan bin assignment (PLAZA 5.0)
Identifier: 22.3.4.10.4
Parent bin: Vesicle trafficking > post-Golgi trafficking > vesicle tethering > Golgin-mediated tethering

Genes assigned to this bin (1):
- Aco023699
